Pathway: Oxidative phosphorylation - Exiguobacterium aurantiacum
KEGG pathway eaur00190
Organism: Exiguobacterium aurantiacum (Prokaryotes > Bacteria > Bacilli > Exiguobacterium)
Projected from a reference pathway through KEGG orthologs, so not all of it need apply to this organism.
Class: Metabolism > Energy metabolism

Reactions
Succinate + Quinone => Fumarate + Hydroquinone. Quinone + Succinate <=> Hydroquinone + Fumarate (R02164, EC 1.3.5.1). Catalysed by succinate dehydrogenase flavoprotein subunit: sdhA (NMQ00_11030); succinate dehydrogenase iron-sulfur subunit: sdhB (NMQ00_11025); succinate dehydrogenase cytochrome b subunit: NMQ00_11035.

Other genes on the map
NMQ00_05325: NAD(P)/FAD-dependent oxidoreductase [K03885; EC 1.6.5.9]
NMQ00_09045: ubiquinol-cytochrome c reductase iron-sulfur subunit [K03886; EC 7.1.1.8]
NMQ00_09040: cytochrome b6 [K03887; EC 7.1.1.8]
NMQ00_09035: c-type cytochrome [K03888; EC 7.1.1.8]
cyoE (NMQ00_10030): heme o synthase [K02257; EC 2.5.1.141]
NMQ00_10010: cytochrome C oxidase subunit IV family protein [K02277; EC 7.1.1.9]
NMQ00_10015: cytochrome (ubi)quinol oxidase subunit III [K02276; EC 7.1.1.9]
ctaD (NMQ00_10020): cytochrome c oxidase subunit I [K02274; EC 7.1.1.9]
NMQ00_12545: b(o/a)3-type cytochrome-c oxidase subunit 1 [K02274; EC 7.1.1.9]
coxB (NMQ00_10025): cytochrome c oxidase subunit II [K02275; EC 7.1.1.9]
NMQ00_12550: cytochrome c oxidase subunit II [K02275; EC 7.1.1.9]
NMQ00_10035: heme A synthase [K02259; EC 1.17.99.9]
NMQ00_10185: cytochrome ubiquinol oxidase subunit I [K00425; EC 7.1.1.7]
NMQ00_10180: cytochrome d ubiquinol oxidase subunit II [K00426; EC 7.1.1.7]
atpA (NMQ00_02420): F0F1 ATP synthase subunit alpha [K02111; EC 7.1.2.2, 7.2.2.1]
atpD (NMQ00_02430): F0F1 ATP synthase subunit beta [K02112; EC 7.1.2.2, 7.2.2.1]
atpG (NMQ00_02425): ATP synthase F1 subunit gamma [K02115]
NMQ00_02415: F0F1 ATP synthase subunit delta [K02113]
NMQ00_02435: F0F1 ATP synthase subunit epsilon [K02114]
atpB (NMQ00_02400): F0F1 ATP synthase subunit A [K02108]
atpF (NMQ00_02410): F0F1 ATP synthase subunit B [K02109]
atpE (NMQ00_02405): F0F1 ATP synthase subunit C [K02110]
NMQ00_14585: manganese-dependent inorganic pyrophosphatase [K15986; EC 3.6.1.1]
ppaX (NMQ00_04795): pyrophosphatase PpaX [K06019; EC 3.6.1.1]
NMQ00_06265: RNA degradosome polyphosphate kinase [K00937; EC 2.7.4.1]
NMQ00_05270: NAD(P)/FAD-dependent oxidoreductase

Modules complete in this genome
Cytochrome bc1 complex respiratory unit (M00151)
Cytochrome c oxidase, prokaryotes (M00155)
F-type ATPase, prokaryotes and chloroplasts (M00157)
